DUMP biosynthesis in Pandoraea terrae

Class: Pyrimidine metabolism. Proteins placed by automatic annotation (unreviewed entries).

Sub-pathway: dUMP from dCTP (dUTP route)
Step 1 of 2: dCTP deaminase (EC 3.5.4.13). Genes: dcd (PTE30175_00225, A0A5E4RJQ7)
  dCTP + H2O + H(+) = dUTP + NH4(+) [RHEA:22680]
Step 2 of 2: dUTP diphosphatase (EC 3.6.1.23). Genes: dut (PTE30175_00013, A0A5E4RB32)
  dUTP + H2O = dUMP + diphosphate + H(+) [RHEA:10248]
